A KEGG organism pathway
Organism: Collimonas pratensis (Prokaryotes > Bacteria > Betaproteobacteria > Collimonas)
The steps and any description are KEGG's general ones. This genome's genes are matched to them by orthology.

## Reactions
2,5-Dichloro-carboxymethylenebut-2-en-4-olide => 2,5-Dichloro-4-oxohex-2-enedioate. 2,5-Dichloro-carboxymethylenebut-2-en-4-olide + H2O <=> 2,5-Dichloro-4-oxohex-2-enedioate (R06835, EC 3.1.1.45). Catalysed by carboxymethylenebutenolidase: CPter91_0846.
Chloroacetic acid => Glycolate. Chloroacetic acid + H2O <=> Glycolate + Hydrochloric acid (R05287, EC 3.8.1.2, 3.8.1.3). Catalysed by 2-haloacid dehalogenase: dehII (CPter91_0393), dehII (CPter91_2392), dehII (CPter91_5535); haloacetate dehalogenase: CPter91_2822.
cis-2-Chloro-4-carboxymethylenebut-2-en-1,4-olide => 2-Chloromaleylacetate. cis-2-Chloro-4-carboxymethylenebut-2-en-1,4-olide + H2O <=> 2-Chloromaleylacetate (R05511, EC 3.1.1.45). Catalysed by carboxymethylenebutenolidase: CPter91_0846.
trans-4-Carboxymethylenebut-2-en-4-olide => 2-Maleylacetate. trans-4-Carboxymethylenebut-2-en-4-olide + H2O <=> 2-Maleylacetate (R06838, EC 3.1.1.45). Catalysed by carboxymethylenebutenolidase: CPter91_0846.
4-Chlorocatechol => 3-Chloro-cis,cis-muconate. 4-Chlorocatechol + Oxygen <=> 3-Chloro-cis,cis-muconate (R04258, EC 1.13.11.1). Catalysed by catechol 1,2-dioxygenase: catA (CPter91_0143).
cis-4-Carboxymethylenebut-2-en-4-olide => 2-Maleylacetate. cis-4-Carboxymethylenebut-2-en-4-olide + H2O <=> 2-Maleylacetate (R03893, EC 3.1.1.45). Catalysed by carboxymethylenebutenolidase: CPter91_0846.
3-Chloro-cis,cis-muconate => Protoanemonin. 3-Chloro-cis,cis-muconate <=> Protoanemonin + Hydrochloric acid + CO2 (R05390, EC 5.5.1.1). Catalysed by muconate cycloisomerase: CPter91_0141.
Protoanemonin => cis-Acetylacrylate. Protoanemonin + H2O <=> cis-Acetylacrylate (R05510, EC 3.1.1.45). Catalysed by carboxymethylenebutenolidase: CPter91_0846.
Tetrachlorocatechol => Tetrachloro-cis,cis-muconate. Tetrachlorocatechol + Oxygen <=> Tetrachloro-cis,cis-muconate (R09134, EC 1.13.11.1). Catalysed by catechol 1,2-dioxygenase: catA.
2,3,5-Trichlorodienelactone => 2,3,5-Trichloromaleylacetate. 2,3,5-Trichlorodienelactone + H2O <=> 2,3,5-Trichloromaleylacetate (R09136, EC 3.1.1.45). Catalysed by carboxymethylenebutenolidase: CPter91_0846.

This pathway is Chlorocyclohexane and chlorobenzene degradation - Collimonas pratensis.
KEGG pathway cpra00361
Class: Metabolism > Xenobiotics biodegradation and metabolism
